L-phenylalanine biosynthesis in Pseudomonas tritici

Class: Amino-acid biosynthesis. Proteins placed by automatic annotation (unreviewed entries).

Sub-pathway: phenylpyruvate from prephenate
Step 1 of 1: prephenate dehydratase (EC 4.2.1.51); chorismate mutase (EC 5.4.99.5). Genes: pheA (HU722_0009190, A0A8H9YT90)
  prephenate + H(+) = 3-phenylpyruvate + CO2 + H2O [RHEA:21648]
  chorismate = prephenate [RHEA:13897]
